L-arabinose degradation via L-ribulose in Pantoea wallisii

Class: Carbohydrate degradation. Proteins placed by automatic annotation (unreviewed entries).

Sub-pathway: D-xylulose 5-phosphate from L-arabinose (bacterial route)
Step 1 of 3: L-arabinose isomerase (EC 5.3.1.4). Genes: araA (HA48_14830, A0A1X1D6L7)
  beta-L-arabinopyranose = L-ribulose [RHEA:14821]
Step 2 of 3: ribulokinase (EC 2.7.1.16). Genes: araB (HA48_14835, A0A1X1D6Y3)
  L-ribulose + ATP = L-ribulose 5-phosphate + ADP + H(+) [RHEA:22072]
  D-ribulose + ATP = D-ribulose 5-phosphate + ADP + H(+) [RHEA:17601]
